CTP biosynthesis via de novo pathway in Campylobacter gracilis RM3268

Class: Pyrimidine metabolism. Proteins placed by automatic annotation (unreviewed entries).

Sub-pathway: UDP from UMP (UMPK route)
Step 1 of 1: UMP kinase (EC 2.7.4.22). Genes: pyrH (CAMGR0001_1532, C8PJY1)
  UMP + ATP = UDP + ADP [RHEA:24400]

Sub-pathway: CTP from UDP
Step 2 of 2: CTP synthase (glutamine hydrolyzing) (EC 6.3.4.2). Genes: pyrG (CAMGR0001_0174, C8PKF3)
  UTP + L-glutamine + ATP + H2O = CTP + L-glutamate + ADP + phosphate + 2 H(+) [RHEA:26426]
  L-glutamine + H2O = L-glutamate + NH4(+) [RHEA:15889]
  UTP + NH4(+) + ATP = CTP + ADP + phosphate + 2 H(+) [RHEA:16597]
